Organism: Carpinus fangiana
Source: MapMan bin assignment (PLAZA 5.0)

Genes assigned to this bin (2):
- Cfa000918
- Cfa022380

MapMan bin: Protein modification > cysteine disulfide formation > endoplasmic reticulum > thiol-disulfide oxidoreductase (ERO)
Identifier: 18.12.1.1
Parent bin: Protein modification > cysteine disulfide formation > endoplasmic reticulum
